KBase model GCF_000814825.1: Terpenoid backbone biosynthesis
Organism: Berryella intestinalis
12 reactions and 7 genes.
The model file names no subsystems; reactions are grouped by the subsystem or pathway that their identifiers have in BiGG, VMH, KEGG or MetaCyc, so a group may be only a fragment of its pathway.

- NADPH + H+ + 1-Hydroxy-2-methyl-2-butenyl 4-diphosphate => H2O + NADP + DMAPP in the cytosol. dimethyallyl diphosphate:NADP+ oxidoreductase (EC 1.17.1.2), encoded by JI75_RS03095.
- Isopentenyldiphosphate + DMAPP => PPi + H+ + Geranyldiphosphate in the cytosol. Dimethylallyl-diphosphate:isopentenyl-diphosphate (EC 2.5.1.1), no gene assigned.
- Isopentenyldiphosphate + Geranyldiphosphate => PPi + H+ + Farnesyldiphosphate in the cytosol. Geranyl-diphosphate:isopentenyl-diphosphate geranyltrans-transferase (EC 2.5.1.10), no gene assigned.
- 8 Isopentenyldiphosphate + Farnesyldiphosphate <=> 8 PPi + 8 H+ + Bactoprenyl diphosphate in the cytosol. Undecaprenyl diphosphate synthase (EC 2.5.1.31), encoded by JI75_RS02615.
- 3 Isopentenyldiphosphate + Farnesyldiphosphate => 3 PPi + 3 H+ + all-trans-Hexaprenyl diphosphate in the cytosol. (2E,6E)-farnesyl-diphosphate:isopentenyl-diphosphate farnesyltranstransferase (adding 3 isopentenyl units) (EC 2.5.1.83), no gene assigned.
- NADP + 2-C-methyl-D-erythritol4-phosphate <=> NADPH + H+ + 1-deoxy-D-xylulose5-phosphate in the cytosol. 1-Deoxy-D-xylulose-5-phosphate isomeroreductase (EC 1.1.1.267), encoded by JI75_RS02625.
- NADH + H+ + 1-Hydroxy-2-methyl-2-butenyl 4-diphosphate => H2O + NAD + DMAPP in the cytosol. 1-hydroxy-2-methyl-2-(E)-butenyl 4-diphosphate reductase (dmpp) (EC 1.17.1.2), encoded by JI75_RS03095.
- NADH + H+ + 1-Hydroxy-2-methyl-2-butenyl 4-diphosphate => H2O + NAD + Isopentenyldiphosphate in the cytosol. isopentenyl-diphosphate:NAD+ oxidoreductase (EC 1.17.1.2), encoded by JI75_RS03095.
- CTP + 2-C-methyl-D-erythritol4-phosphate <=> PPi + 4--cytidine5-diphospho-2-C-methyl-D-erythritol in the cytosol. CTP: 2-C-Methyl-D-erythritol 4-phosphate cytidylyltransferase (EC 2.7.7.60), encoded by JI75_RS08040 and JI75_RS05580.
- ATP + 4--cytidine5-diphospho-2-C-methyl-D-erythritol <=> ADP + H+ + 2-phospho-4--cytidine5-diphospho-2-C-methyl-D-erythritol in the cytosol. ATP:4-(Cytidine 5'-diphospho)-2-C-methyl-D-erythritol 2-phosphotransferase (EC 2.7.1.148), encoded by JI75_RS00795.
- 2-phospho-4--cytidine5-diphospho-2-C-methyl-D-erythritol <=> CMP + 2-C-methyl-D-erythritol2-4-cyclodiphosphate in the cytosol. 2-Phospho-4-(cytidine 5'-diphospho)-2-C-methyl-D-erythritol CMP-lyase (cyclizing) (EC 4.6.1.12), encoded by JI75_RS05575.
- NADPH + H+ + 1-Hydroxy-2-methyl-2-butenyl 4-diphosphate => H2O + NADP + Isopentenyldiphosphate in the cytosol. isopentenyl-diphosphate:NAD(P)+ oxidoreductase (EC 1.17.1.2), encoded by JI75_RS03095.

Genes: JI75_RS03095, JI75_RS02625, JI75_RS05575, JI75_RS00795, JI75_RS08040, JI75_RS05580, JI75_RS02615